MapMan bin: Protein homeostasis > ubiquitin-proteasome system > ubiquitin-fold protein conjugation > ubiquitin conjugation (ubiquitylation) > ubiquitin-ligase E3 activities > RBR-type E3 ligase activities
Species: Lolium perenne
Database: MapMan bin assignment (PLAZA 5.0)
Identifier: 19.2.2.1.4.4
Parent bin: Protein homeostasis > ubiquitin-proteasome system > ubiquitin-fold protein conjugation > ubiquitin conjugation (ubiquitylation) > ubiquitin-ligase E3 activities
Child terms with annotated genes: Protein homeostasis > ubiquitin-proteasome system > ubiquitin-fold protein conjugation > ubiquitin conjugation (ubiquitylation) > ubiquitin-ligase E3 activities > RBR-type E3 ligase activities > E3 ubiquitin ligase (RBR-Ariadne) (8); Protein homeostasis > ubiquitin-proteasome system > ubiquitin-fold protein conjugation > ubiquitin conjugation (ubiquitylation) > ubiquitin-ligase E3 activities > RBR-type E3 ligase activities > E3 ubiquitin ligase (ARA54) (12); Protein homeostasis > ubiquitin-proteasome system > ubiquitin-fold protein conjugation > ubiquitin conjugation (ubiquitylation) > ubiquitin-ligase E3 activities > RBR-type E3 ligase activities > E3 ubiquitin ligase (RBR-Helicase) (2); Protein homeostasis > ubiquitin-proteasome system > ubiquitin-fold protein conjugation > ubiquitin conjugation (ubiquitylation) > ubiquitin-ligase E3 activities > RBR-type E3 ligase activities > plant-specific E3 ubiquitin ligase (RSL/RFA) (18)

Protein homeostasis > ubiquitin-proteasome system > ubiquitin-fold protein conjugation > ubiquitin conjugation (ubiquitylation) > ubiquitin-ligase E3 activities > RBR-type E3 ligase activities > E3 ubiquitin ligase (RBR-Ariadne) (8):
- V3.Lp_chr7_0.1G4230
- V3.Lp_chr5_0G16462
- V3.Lp_chr2_0G17382
- V3.Lp_chr4_0G9536
- V3.Lp_chr5_0G18482
- V3.Lp_chr6_0G11314
- V3.Lp_chr4_0G9510
- V3.Lp_chr4_0G29478

Protein homeostasis > ubiquitin-proteasome system > ubiquitin-fold protein conjugation > ubiquitin conjugation (ubiquitylation) > ubiquitin-ligase E3 activities > RBR-type E3 ligase activities > E3 ubiquitin ligase (ARA54) (12):
V3.Lp_chr2_0G20318 V3.Lp_chr2_0G20316 V3.Lp_chr3_0G4228 V3.Lp_chr2_0G20308 V3.Lp_chr2_0G4266 V3.Lp_chr2_0G20322 V3.Lp_chr2_0G20312 V3.Lp_chr4_0G5772 V3.Lp_chr3_0G4260 V3.Lp_chr2_0G20328 V3.Lp_chr2_0G20330 V3.Lp_chr2_0G4268

Protein homeostasis > ubiquitin-proteasome system > ubiquitin-fold protein conjugation > ubiquitin conjugation (ubiquitylation) > ubiquitin-ligase E3 activities > RBR-type E3 ligase activities > E3 ubiquitin ligase (RBR-Helicase) (2):
- V3.Lp_chr3_0G8552
- V3.Lp_chr2_0G4730

Protein homeostasis > ubiquitin-proteasome system > ubiquitin-fold protein conjugation > ubiquitin conjugation (ubiquitylation) > ubiquitin-ligase E3 activities > RBR-type E3 ligase activities > plant-specific E3 ubiquitin ligase (RSL/RFA) (18):
V3.Lp_chr1_0G338, V3.Lp_chr2_0G22454, V3.Lp_chr2_0G6482, V3.Lp_chr2_0G6484, V3.Lp_chr3_0G13220, V3.Lp_chr3_0G13226, V3.Lp_chr5_0G13014, V3.Lp_chr5_0G13024, V3.Lp_chr5_0G13032, V3.Lp_chr5_0G13036, V3.Lp_chr5_0G13408, V3.Lp_chr5_0G9366, V3.Lp_chr7_0.1G2006, V3.Lp_chr7_0.1G5280, V3.Lp_chr7_0.1G5282, V3.Lp_chr7_0.1G5284, V3.Lp_scaffold_1603G2, V3.Lp_scaffold_678G46
